Folate transport and metabolism - Spiroplasma helicoides
KEGG pathway shj04981
Organism: Spiroplasma helicoides (Prokaryotes > Bacteria > Mycoplasmatota > Spiroplasma)
Genes are placed on KEGG's reference pathway by orthology. The organism may not use every step.
Class: Organismal Systems > Digestive system

Genes
- dfrA (SHELI_v1c06970): dihydrofolate reductase [K00287; EC 1.5.1.3]
- thyA (SHELI_v1c06980): thymidylate synthase [K00560; EC 2.1.1.45]
- glyA (SHELI_v1c06370): glycine hydroxymethyltransferase [K00600; EC 2.1.2.1]
